Organism: Dialister micraerophilus DSM 19965. Proteins placed by automatic annotation (unreviewed entries).

Sub-pathway: S-adenosylmethioninamine from S-adenosyl-L-methionine
Step 1 of 1: adenosylmethionine decarboxylase (EC 4.1.1.50). Genes: speD (HMPREF9083_0215, F2BVJ8)
  S-adenosyl-L-methionine + H(+) = S-adenosyl 3-(methylsulfanyl)propylamine + CO2 [RHEA:15981]

Pathway: S-adenosylmethioninamine biosynthesis (amine and polyamine biosynthesis) in Dialister micraerophilus DSM 19965.
